Cell wall organisation > lignin > monolignol glycosylation and deglycosylation > coniferin beta-glucosidase
Triticum aestivum, MapMan bin assignment (PLAZA 5.0)

Identifier: 21.6.3.2
Parent bin: Cell wall organisation > lignin > monolignol glycosylation and deglycosylation

Genes assigned to this bin (10):
LOC123189898, LOC123189901, LOC123046130, LOC123051120, LOC123054011, LOC123189900, LOC123187070, LOC123054012, LOC123043254, LOC123054015
